syringetin biosynthesis

Organism: Kalanchoe laxiflora
Source: KlaxifloraCyc enzyme list, placed on PMN pathways by enzyme name (computationally predicted pathway/genome database)

Identifier: PWY-5391
Pathway class: Flavonol Biosynthesis
Linked pathways: (+)-dihydrokaempferol -> flavonol biosynthesis
Evidence in the reference record: computational

Summary (from the reference record of this pathway):
General background: The 3',5'-methylated flavonol syringetin and its precursor myricetin has been found throughout the plant kingdom (e.g. [PMID 1367884] [PMID 10856635] [PMID 14690384] [PMID 15806302] but as for many other flavonoids the glycosylated derivatives occur more frequently than their aglycons. The occurrence of laricitrin, the 3'-monomethylated derivative of myricetin and direct precursor for syringetin has been verified during metabolic profiling in plants [PMID 17002441]. That demonstrates the existence of that compound (and its glucosides) on its own, indicating that laricitrin is not merely a transient intermediate of the pathway as assumed earlier. The pharmaceutical importance for human health has been demonstrated for many flavonols (for example pinobanksin biosynthesis, kaempferol glycoside biosynthesis (Arabidopsis), rutin biosynthesis). Similar reports exist with regard to myricetin and its methylated derivatives. The therapeutic potential of these compounds are considerable, as antioxidants as well as their use as anti-inflammatory, antiartherosclerotic and antithrombotic agents that have been revealed in related animal research (reviewed by [PMID 9251891]). Moreover, myricetin was found to reduce the danger of skin cancer, indicating its usefulness as an anticarcinogen [PMID 3128399]. About the pathway: The enzymatic step(s) representing the entry towards the biosynthetic route of syringetin are catalyzed by enzymes that form the intermediate dihydromyricetin. That is the first flavonol bearing three hydroxyl groups on the flavonoid B-ring. Dihydromyricetin is the branch point flavonol that is central to both the formation of syringetin and the biosynthesis of corresponding anthocyanins such as delphinidin (see anthocyanin biosynthesis (delphinidin 3-O-glucoside)) and derivatives thereof (e.g. petunidin, hirsutin, ternatin). The enzymes catalyzing the formation of dihydromyrecetin are cytochrome P450 dependent monooxygenases that either introduce two hydroxyl groups to dihydrokaempferol (flavonoid 3',5'-hydroxylases)(e.g. [PMID 10476065]) or form that compound using the successive interconnection of flavonoid 3'-hydroxylase (e.g. [PMID 10504566]) and flavonoid 3',5'-hydroxylase (e.g. [PMID 10567704]) via dihydroquercetin. The 2-oxoglutarate dependent flavonol synthase catalyzing the formation of flavonols from dihydroflavonols (EC 1.14.11.23) have been found in several plants [PMID 16556978] [PMID 12620339] [PMID 12782296] however the specific conversion of dihyromyricetin to myricetin remains to be corroborated. The final step in the pathway, the 3'- and 5'-O-methylation forming laricitrin and syringetin, respectively is carried out by a unique O-methyltransferase (CrOMT2) that catalyzes two consecutive methylation steps on the same substrate. It was demonstrated that dihydromyricetin was also a suitable substrate for this enzyme. The methylation pattern corresponds to the glycosides and anthocyanins found in Catharanthus roseus which supports the involvement of CrOMT2 in their biosynthesis [PMID 12482447].

Reaction steps:
1. (+)-dihydrokaempferol + NADPH + dioxygen => (+)-taxifolin + NADP+ + H2O (EC 1.14.13.21; RXN-525)
   enzyme: flavonoid 3'-monooxygenase, encoded by Kalax.0227s0050, Kalax.0036s0154, Kalax.0003s0211, Kalax.0093s0004, Kalax.0214s0002, Kalax.0001s0045, Kalax.0120s0031, Kalax.0129s0038, Kalax.0120s0030, Kalax.0783s0021, Kalax.0783s0022, Kalax.0783s0023, Kalax.0003s0210, Kalax.0003s0212, Kalax.0577s0015, Kalax.1109s0011, Kalax.1109s0012, Kalax.1109s0013, Kalax.0189s0003, Kalax.0786s0003, Kalax.0196s0001, Kalax.0914s0009, Kalax.0012s0247, Kalax.0028s0135, Kalax.0028s0136, Kalax.0028s0137, Kalax.0028s0138, Kalax.0028s0199, Kalax.0028s0200, Kalax.0101s0031, Kalax.0013s0036
2. (+)-taxifolin + dioxygen + NADPH + H+ => (+)-dihydromyricetin + NADP+ + H2O (EC 1.14.13; RXN-13718)
   no enzyme is linked to this step in the database
3. (+)-dihydromyricetin + 2-oxoglutarate + dioxygen => myricetin + succinate + CO2 + H2O (EC 1.14.20.6; RXN-8450)
   no enzyme is linked to this step in the database
4. S-adenosyl-L-methionine + myricetin => H+ + laricitrin + S-adenosyl-L-homocysteine (EC 2.1.1.267; RXN-8451)
   no enzyme is linked to this step in the database
5. S-adenosyl-L-methionine + laricitrin => syringetin + S-adenosyl-L-homocysteine + H+ (EC 2.1.1.267; RXN-8452)
   no enzyme is linked to this step in the database

Genes (31): Kalax.0227s0050, Kalax.0036s0154, Kalax.0003s0211, Kalax.0093s0004, Kalax.0214s0002, Kalax.0001s0045, Kalax.0120s0031, Kalax.0129s0038, Kalax.0120s0030, Kalax.0783s0021, Kalax.0783s0022, Kalax.0783s0023, Kalax.0003s0210, Kalax.0003s0212, Kalax.0577s0015, Kalax.1109s0011, Kalax.1109s0012, Kalax.1109s0013, Kalax.0189s0003, Kalax.0786s0003, Kalax.0196s0001, Kalax.0914s0009, Kalax.0012s0247, Kalax.0028s0135, Kalax.0028s0136, Kalax.0028s0137, Kalax.0028s0138, Kalax.0028s0199, Kalax.0028s0200, Kalax.0101s0031, Kalax.0013s0036
